# Non-homologous end-joining - Frondihabitans sucicola
KEGG pathway fsb03450
Organism: Frondihabitans sucicola (Prokaryotes > Bacteria > Actinomycetota > Frondihabitans)
Derived from the reference map by orthology, which does not show that the pathway is active here.
Class: Genetic Information Processing > Replication and repair

Nonhomologous end joining (NHEJ) eliminates DNA double-strand breaks (DSBs) by direct ligation. NHEJ involves binding of the KU heterodimer to double-stranded DNA ends, recruitment of DNA-PKcs (MRX complex in yeast), processing of ends, and recruitment of the DNA ligase IV (LIG4)-XRCC4 complex, which brings about ligation. A recent study shows that bacteria accomplish NHEJ using just two proteins (Ku and DNA ligase), whereas eukaryotes require many factors. NHEJ repairs DSBs at all stages of the cell cycle, bringing about the ligation of two DNA DSBs without the need for sequence homology, and so is error-prone.

Genes:
ku (GCM10025867_35160): non-homologous end joining protein Ku [K10979]
GCM10025867_35180: ATP-dependent DNA ligase [K01971; EC 6.5.1.1]
